Lipoate biosynthesis in Anatilimnocola aggregata ETA A8

Genome GCF_007747655.1 (Planctomycetota); 3 of 3 orthologous groups present.

- LipA, Lipoate synthase (COG0320; EC 2.8.1.8): ETAA8_RS14835 (WP_238397804.1, 330 aa)
  [[Fe-S] cluster scaffold protein carrying a second [4Fe-4S](2+) cluster] + N(6)-octanoyl-L-lysyl-[protein] + 2 oxidized [2Fe-2S]-[ferredoxin] + 2 S-adenosyl-L-methionine + 4 H(+) = [[Fe-S] cluster scaffold protein] + N(6)-[(R)-dihydrolipoyl]-L-lysyl-[protein] + 4 Fe(3+) + 2 hydrogen sulfide + 2 5'-deoxyadenosine + 2 L-methionine + 2 reduced [2Fe-2S]-[ferredoxin]
- LipB, Lipoate-protein ligase B (COG0321; EC 2.3.1.181): ETAA8_RS14840 (WP_145089554.1, 264 aa)
  octanoyl-[ACP] + L-lysyl-[protein] = N(6)-octanoyl-L-lysyl-[protein] + holo-[ACP] + H(+)
- LplA, Lipoate-protein ligase A (COG0095; EC 6.3.1.20): ETAA8_RS14110 (WP_145089155.1, 248 aa), ETAA8_RS32405 (WP_145098998.1, 241 aa)
  L-lysyl-[lipoyl-carrier protein] + (R)-lipoate + ATP = N(6)-[(R)-lipoyl]-L-lysyl-[lipoyl-carrier protein] + AMP + diphosphate + H(+)
